Carotenoid biosynthesis - Myxococcus faecalis
KEGG pathway mfae00906
Organism: Myxococcus faecalis (Prokaryotes > Bacteria > Myxococcota > Myxococcus)
The steps and any description are KEGG's general ones. This genome's genes are matched to them by orthology.
Only part of this genome's gene assignments is listed here.
Class: Metabolism > Metabolism of terpenoids and polyketides

[Zeaxanthin biosynthesis, lycopene => beta-carotene => zeaxanthin (module M01045, partly present)]
Step 1: Lycopene <=> gamma-Carotene (R05341, EC 5.5.1.19). Catalysed by lycopene beta-cyclase: VZP55_05945.
Step 2: gamma-Carotene <=> beta-Carotene (R03824, EC 5.5.1.19). Catalysed by lycopene beta-cyclase: VZP55_05945.
Step 3: beta-Carotene => beta-Cryptoxanthin. Reaction R07558.
Step 4: beta-Cryptoxanthin => Zeaxanthin. Reaction R07559.

[Further reactions]
  15-cis-Phytoene => all-trans-Phytofluene. 15-cis-Phytoene + Acceptor <=> all-trans-Phytofluene + Reduced acceptor (R09692, EC 1.3.99.28, 1.3.99.29, 1.3.99.31). Catalysed by phytoene desaturase: crtI (VZP55_05970), crtI (VZP55_14320), crtI (VZP55_33705).
  all-trans-Phytofluene => all-trans-zeta-Carotene. all-trans-Phytofluene + Acceptor <=> all-trans-zeta-Carotene + Reduced acceptor (R04787, EC 1.3.99.28, 1.3.99.29, 1.3.99.31). Catalysed by phytoene desaturase: crtI.
  all-trans-zeta-Carotene => all-trans-Neurosporene. all-trans-zeta-Carotene + Reduced acceptor + Oxygen <=> all-trans-Neurosporene + 2 H2O + Acceptor (R04798, EC 1.3.99.26, 1.3.99.28, 1.3.99.31). Catalysed by phytoene desaturase: crtI.
  all-trans-Neurosporene => Lycopene. all-trans-Neurosporene + Reduced acceptor + Oxygen <=> Lycopene + Acceptor + 2 H2O (R04800, EC 1.3.99.26, 1.3.99.31). Catalysed by phytoene desaturase: crtI.
  trans,trans-Farnesyl diphosphate => Presqualene diphosphate. 2 trans,trans-Farnesyl diphosphate <=> Diphosphate + Presqualene diphosphate (R00702, EC 2.5.1.96). Catalysed by 4,4'-diapophytoene synthase: VZP55_40180.
  Presqualene diphosphate => 4,4'-Diapophytoene. Presqualene diphosphate <=> 4,4'-Diapophytoene + Diphosphate (R09793, EC 2.5.1.96). Catalysed by 4,4'-diapophytoene synthase: VZP55_40180.
